A KEGG organism pathway
Organism: Lysobacter yananisis (Prokaryotes > Bacteria > other Gammaproteobacteria > Lysobacter)
The steps and any description are KEGG's general ones. This genome's genes are matched to them by orthology.

[Reactions]
  L-4-Hydroxyphenylglycine + L-Arginine + L-Serine => Nocardicin G. 5 ATP + 3 L-4-Hydroxyphenylglycine + L-Arginine + L-Serine + H2O <=> 5 AMP + 5 Diphosphate + Nocardicin G + L-4-Hydroxyphenylglycyl-L-arginine (R10880). Catalysed by MbtH protein: RDV84_14430.
  L-Aspartate => 4-Phospho-L-aspartate. ATP + L-Aspartate <=> ADP + 4-Phospho-L-aspartate (R00480, EC 2.7.2.4). Catalysed by bifunctional aspartokinase / homoserine dehydrogenase 1: thrA (RDV84_02395); bifunctional diaminopimelate decarboxylase / aspartate kinase: RDV84_14260.
  Sulfate => Adenylyl sulfate. ATP + Sulfate <=> Diphosphate + Adenylyl sulfate (R00529, EC 2.7.7.4). Catalysed by bifunctional enzyme CysN/CysC: cysN (RDV84_00580); sulfate adenylyltransferase subunit 2: cysD (RDV84_00585).
  Pyruvate + L-Aspartate 4-semialdehyde => (2S,4S)-4-Hydroxy-2,3,4,5-tetrahydrodipicolinate. L-Aspartate 4-semialdehyde + Pyruvate <=> (2S,4S)-4-Hydroxy-2,3,4,5-tetrahydrodipicolinate + H2O (R10147, EC 4.3.3.7). Catalysed by 4-hydroxy-tetrahydrodipicolinate synthase: RDV84_14390, dapA (RDV84_16655).
  (2S,4S)-4-Hydroxy-2,3,4,5-tetrahydrodipicolinate => 2,3,4,5-Tetrahydrodipicolinate. 2,3,4,5-Tetrahydrodipicolinate + NAD+ + H2O <=> (2S,4S)-4-Hydroxy-2,3,4,5-tetrahydrodipicolinate + NADH + H+ (R04198, EC 1.17.1.8). Catalysed by 4-hydroxy-tetrahydrodipicolinate reductase: dapB (RDV84_21025).
  (2S,4S)-4-Hydroxy-2,3,4,5-tetrahydrodipicolinate => 2,3,4,5-Tetrahydrodipicolinate. 2,3,4,5-Tetrahydrodipicolinate + NADP+ + H2O <=> (2S,4S)-4-Hydroxy-2,3,4,5-tetrahydrodipicolinate + NADPH + H+ (R04199, EC 1.17.1.8). Catalysed by 4-hydroxy-tetrahydrodipicolinate reductase: dapB.

[Other genes on the map]
  RDV84_21470: aspartate-semialdehyde dehydrogenase [K00133; EC 1.2.1.11]

The pathway described above: Monobactam biosynthesis - Lysobacter yananisis
KEGG pathway lya00261
Class: Metabolism > Biosynthesis of other secondary metabolites
